FMN biosynthesis in Kocuria palustris PEL

Class: Cofactor biosynthesis. Proteins placed by automatic annotation (unreviewed entries).

Sub-pathway: FMN from riboflavin (ATP route)
Step 1 of 1: riboflavin kinase (EC 2.7.1.26); FAD synthase (EC 2.7.7.2). Genes: C884_02426 (M2YDY3)
  riboflavin + ATP = FMN + ADP + H(+) [RHEA:14357]
  FMN + ATP + H(+) = FAD + diphosphate [RHEA:17237]
